Organism: Zea mays CML247
Source: MaizeGDB_E2P2_CML247 E2P2 pathway table (computationally predicted pathway/genome database)
The source copy stores no step order; order and directions below are inferred from shared metabolites.

Steps:
1. a (5Z)-alkan-5-enoyl-CoA + dioxygen => a (2E,5Z)-alka-2,5-dienoyl-CoA + hydrogen peroxide (EC 1.3.3.6)
   enzyme: acyl-CoA oxidase, encoded by Zm00023ab071640, Zm00023ab085140, Zm00023ab126810, Zm00023ab152010, Zm00023ab171540, Zm00023ab174370, Zm00023ab267310, Zm00023ab290690, Zm00023ab387050, Zm00023ab390580, Zm00023ab434890
2. a (2E,5Z)-alka-2,5-dienoyl-CoA <=> a (3E,5Z)-alka-3,5-dienoyl-CoA (EC 5.3.3.8)
   enzyme: Delta(3)-Delta(2)-enoyl-CoA isomerase, encoded by Zm00023ab123470, Zm00023ab209150, Zm00023ab244600, Zm00023ab244630, Zm00023ab294510, Zm00023ab302170, Zm00023ab348220, Zm00023ab350830
3. a (2E,4E)-2,4-dienoyl-CoA + NADPH => a (3E)-3-enoyl-CoA + NADP+ (EC 1.3.1.34)
   enzyme: 2,4-dienoyl-CoA reductase [(2E)-enoyl-CoA-producing], encoded by Zm00023ab072960, Zm00023ab443480

Genes (21): Zm00023ab071640, Zm00023ab085140, Zm00023ab126810, Zm00023ab152010, Zm00023ab171540, Zm00023ab174370, Zm00023ab267310, Zm00023ab290690, Zm00023ab387050, Zm00023ab390580, Zm00023ab434890, Zm00023ab123470, Zm00023ab209150, Zm00023ab244600, Zm00023ab244630, Zm00023ab294510, Zm00023ab302170, Zm00023ab348220, Zm00023ab350830, Zm00023ab072960, Zm00023ab443480

Pathway name: fatty acid beta-oxidation V (unsaturated, odd number, di-isomerase-dependent)

Identifier: PWY-6837
Pathway class: Fatty Acid Degradation
Linked pathways: a (2E)-2-enoyl-CoA -> fatty acid β-oxidation (peroxisome); a (5Z)-alkan-5-enoyl-CoA -> fatty acid β-oxidation (peroxisome)
Evidence in the reference record: computational

Summary (from the reference record of this pathway):
This is an alternative degradation route of fatty acids with cis-double bonds on odd-number carbons, for example, oleate, that was proposed after the identification of a delta3,5-delta2,4-dienoyl-CoA isomerase from yeast [PMID 10455114]. The physiological role of the yeast DCI1 however remains unclear since yeast mutants with a deletion in DCI1 showed no deficiency in utilization of oleate [PMID 10455114]. Later, this pathway was thought to be present in Arabidopsis based on the identification of the Arabidopsis DCI1 [PMID 16040662, 17434787]. No genetics data are available for the Arabidopsis DCI1 thus its physiological role in fatty acid degradation is still unclear. In this pathway, unsaturated fatty acids with cis-double bonds on odd-number carbons (i.e. a double bond on the 9th position in the case of oleate) are converted to cis-5-enoyl-CoA after two rounds of core beta oxidation cycle. Instead of continuing for another round of core beta-oxidation cycle which would yield cis-3-enoyl-CoA to enter fatty acid β-oxidation III (unsaturated, odd number), cis-5-enoyl-CoA once being oxidized to trans-2,cis-5-dienoyl-CoA exits the core beta oxidation. It is converted to trans-3,cis-5-dienoyl-CoA by delta3,delta2-enoyl-CoA isomerase. Trans-3,cis-5-dienoyl-CoA is then converted by the di-isomerase delta3,5-delta2,4-dienoyl-CoA isomerase to trans-2,trans-4-dienoyl-CoA. The latter is further converted to trans-3-enoyl-CoA by 2,4-dienoyl-CoA reductase. Finally, trans-3-enoyl-CoA is converted to trans-2-enoyl-CoA to reenter core beta oxidation for complete degradation.
